Ubiquinone and other terpenoid-quinone biosynthesis - Salicibibacter cibarius
KEGG pathway scia00130
Organism: Salicibibacter cibarius (Prokaryotes > Bacteria > Bacilli > Salicibibacter)
The steps and any description are KEGG's general ones. This genome's genes are matched to them by orthology.
Class: Metabolism > Metabolism of cofactors and vitamins

Ubiquinone (UQ), also called coenzyme Q, and plastoquinone (PQ) are electron carriers in oxidative phosphorylation and photosynthesis, respectively. The quinoid nucleus of ubiquinone is derived from the shikimate pathway; 4-hydroxybenzoate is directly formed from chorismate in bacteria, while it can be formed from either chorismate or tyrosine in yeast. The following biosynthesis of terpenoid moiety involves reactions of prenylation, decarboxylation, and three hydroxylations alternating with three methylations. The order of these reactions are somewhat different between bacteria and yeast. Phylloquinone (vitamin K1), menaquinone (vitamin K2), and tocopherol (vitamin E) are fat-soluble vitamins. Phylloquinone is a compound present in all photosynthetic plants serving as a cofactor for photosystem I-mediated electron transport. Menaquinone is an obligatory component of the electron-transfer pathway in bacteria.

Menaquinone biosynthesis, futalosine pathway (module M00930, partly present)
(1) Chorismate => 3-[(1-Carboxyvinyl)oxy]benzoate. Chorismate <=> 3-[(1-Carboxyvinyl)oxy]benzoate + H2O (R10666, EC 4.2.1.151). Catalysed by chorismate dehydratase: HUG15_10900.
(2) 3-[(1-Carboxyvinyl)oxy]benzoate => 6-Amino-6-deoxyfutalosine. S-Adenosyl-L-methionine + 3-[(1-Carboxyvinyl)oxy]benzoate + H2O <=> 6-Amino-6-deoxyfutalosine + L-Methionine + HCO3- (R10667, EC 2.5.1.120). Catalysed by aminodeoxyfutalosine synthase: mqnE (HUG15_19185).
(3) 6-Amino-6-deoxyfutalosine => Futalosine. Reaction R10695. No gene is listed for this step.
(4) Futalosine => Dehypoxanthine futalosine. Futalosine + H2O <=> Dehypoxanthine futalosine + Hypoxanthine (R08587, EC 3.2.2.26). Catalysed by futalosine hydrolase: HUG15_04970.
(5) Dehypoxanthine futalosine => Cyclic dehypoxanthine futalosine. Dehypoxanthine futalosine + S-Adenosyl-L-methionine <=> Cyclic dehypoxanthine futalosine + 5'-Deoxyadenosine + L-Methionine (R08588, EC 1.21.98.1). Catalysed by cyclic dehypoxanthinyl futalosine synthase: mqnC (HUG15_17855).
(6) Cyclic dehypoxanthine futalosine => 1,4-Dihydroxy-6-naphthoate. Cyclic dehypoxanthine futalosine <=> 1,4-Dihydroxy-6-naphthoate + Glycerone (R08589, EC 4.1.99.29). Catalysed by 5,8-dihydroxy-2-naphthoate synthase: HUG15_04975.

Further reactions
  Chorismate <=> Isochorismate (R01717, EC 5.4.4.2). Catalysed by isochorismate synthase: HUG15_20200.
  1,4-Dihydroxy-2-naphthoyl-CoA => 1,4-Dihydroxy-2-naphthoate. 1,4-Dihydroxy-2-naphthoyl-CoA + H2O <=> 1,4-Dihydroxy-2-naphthoate + CoA (R07262, EC 3.1.2.28). Catalysed by 1,4-dihydroxy-2-naphthoyl-CoA hydrolase: HUG15_12150.
  4-Hydroxybenzoate + all-trans-Polyprenyl diphosphate => 4-Hydroxy-3-polyprenylbenzoate. all-trans-Polyprenyl diphosphate + 4-Hydroxybenzoate <=> 4-Hydroxy-3-polyprenylbenzoate + Diphosphate (R05000, EC 2.5.1.39). Catalysed by 4-hydroxybenzoate polyprenyltransferase: HUG15_10890.
  2-Methoxy-6-all-trans-polyprenyl-1,4-benzoquinol => 5-Methoxy-2-methyl-3-(all-trans-polyprenyl)benzene-1,4-diol. S-Adenosyl-L-methionine + 2-Methoxy-6-all-trans-polyprenyl-1,4-benzoquinol <=> S-Adenosyl-L-homocysteine + 5-Methoxy-2-methyl-3-(all-trans-polyprenyl)benzene-1,4-diol (R09737, EC 2.1.1.201). Catalysed by demethylmenaquinone methyltransferase / 2-methoxy-6-polyprenyl-1,4-benzoquinol methylase: HUG15_10885.
  1,4-Dihydroxy-2-naphthoate + all-trans-Polyprenyl diphosphate => Demethylmenaquinol. all-trans-Polyprenyl diphosphate + 1,4-Dihydroxy-2-naphthoate <=> Demethylmenaquinol + Diphosphate + CO2 (R10757, EC 2.5.1.74). Catalysed by 1,4-dihydroxy-2-naphthoate polyprenyltransferase: HUG15_14775.
  Demethylmenaquinol => Menaquinol. Demethylmenaquinol + S-Adenosyl-L-methionine <=> Menaquinol + S-Adenosyl-L-homocysteine (R09736, EC 2.1.1.163). Catalysed by demethylmenaquinone methyltransferase / 2-methoxy-6-polyprenyl-1,4-benzoquinol methylase: HUG15_10885.
  4-Hydroxy-3-polyprenylbenzoate => 2-Polyprenylphenol. 2-Polyprenylphenol + CO2 <=> 4-Hydroxy-3-polyprenylbenzoate (R04985, EC 4.1.1.98). Catalysed by 4-hydroxy-3-polyprenylbenzoate decarboxylase: HUG15_06810; flavin prenyltransferase: HUG15_17555, HUG15_10895.
  Phylloquinone => Phylloquinol. Phylloquinone + NADH + H+ <=> Phylloquinol + NAD+ (R03816, EC 1.6.5.2). Catalysed by NAD(P)H dehydrogenase (quinone): wrbA (HUG15_05155).
  Menaquinone => Menaquinol. Menaquinone + H+ + NADH <=> Menaquinol + NAD+ (R02964, EC 1.6.5.2). Catalysed by NAD(P)H dehydrogenase (quinone): wrbA.
  2-Polyprenyl-6-methoxy-1,4-benzoquinone + S-Adenosyl-L-methionine <=> 2-Polyprenyl-3-methyl-6-methoxy-1,4-benzoquinone + S-Adenosyl-L-homocysteine (R08774). Catalysed by demethylmenaquinone methyltransferase / 2-methoxy-6-polyprenyl-1,4-benzoquinol methylase: HUG15_10885.
